One subsystem of EMBL GEMs Corynebacterium phocae M408 89 1, a genome-scale metabolic model of Corynebacterium phocae M408 89 1: 8 reactions and 5 genes.
The model file names no subsystems; reactions are grouped by the subsystem or pathway that their identifiers have in BiGG, VMH, KEGG or MetaCyc, so a group may be only a fragment of its pathway.

- FADH2 + O2 + 4-Hydroxyphenylacetate -> FAD + H2O + 3-4-Dihydroxyphenylacetate in the cytosol. 4 hydroxyphenylacetate 3 monooxygenase FADH2 (EC 1.14.14.9), encoded by WP_075734128.1.
- O2 + 3-4-Dihydroxyphenylacetate -> H+ + 2-Hydroxy-5-carboxymethylmuconate-Semialdehyde in the cytosol. 3 4 dihydroxyphenylacetate 2 3 dioxygenase (EC 1.13.11.15), no gene assigned.
- H2O + NAD+ + 2-Hydroxy-5-carboxymethylmuconate-Semialdehyde -> 2 H+ + NADH + 5-Carboxymethyl-2-hydroxymuconate in the cytosol. 4 carboxy 2 hydroxymuconate 6 semialdehyde dehydrogenase (EC 1.2.1.60), encoded by WP_075736198.1.
- 5-Carboxymethyl-2-hydroxymuconate -> 5-Carboxy-2-oxohept-3-enedioate in the cytosol. 5 carboxymethyl 2 hydroxymuconate delta isomerase (EC 5.3.3.10), no gene assigned.
- H+ + 5-Carboxy-2-oxohept-3-enedioate -> CO2 + 2-Hydroxyhepta-2-4-dienedioate in the cytosol. 5 carboxy 2 oxohept 3 enedioate decarboxylation, encoded by WP_075736202.1.
- H2O + 2-Hydroxyhepta-2-4-dienedioate -> 4-Hydroxy-2-ketopimelate in the cytosol. 2hh24dd hydratase, encoded by WP_075736194.1.
- 4-Hydroxy-2-ketopimelate -> Pyruvate + Succinic semialdehyde in the cytosol. 4h2kpi Lyase (EC 4.1.2.52), encoded by WP_075736192.1.
- H+ + NADH + O2 + 4-Hydroxyphenylacetate -> H2O + NAD+ + 3-4-Dihydroxyphenylacetate in the cytosol. 4 hydroxyphenylacetate 3 monooxygenase nadh (EC 1.14.14.9), encoded by WP_075734128.1.

Subsystem: 4 hydroxyphenylacetate catabolism